Carbohydrate-active enzymes of one genome, by CAZy family (locus or protein name [GenBank protein]).
Glycoside Hydrolases (GH) in 68 proteins; GlycosylTransferases (GT) in 43 proteins; Polysaccharide Lyases (PL) in 1 proteins; Carbohydrate Esterases (CE) in 5 proteins; Carbohydrate-Binding Modules (CBM) in 14 proteins

GH1 (8): HJX42_18035 [QJJ97298.1]; HJX42_03960 [QJJ94738.1]; HJX42_04395 [QJJ94816.1]; HJX42_12120 [QJJ96208.1]; HJX42_05260 [QJJ94981.1]; HJX42_05345 [QJJ94998.1]; HJX42_08285 (AscB) [QJJ95523.1]; HJX42_06705 [QJJ95236.1]
GH2 (1): HJX42_14065 [QJJ96564.1]
GH3 (2): HJX42_08320 (BglX) [QJJ95530.1]; HJX42_16745 (NagZ) [QJJ97065.1]
GH4 (7): HJX42_24485 [QJJ98474.1]; HJX42_00505 [QJJ94089.1]; HJX42_15730 [QJJ96875.1]; HJX42_15275 [QJJ96791.1]; HJX42_23745 [QJJ98339.1]; HJX42_13615 [QJJ96481.1]; HJX42_00105 [QJJ94021.1]
GH5+CBM35 (1): HJX42_05255 [QJJ94980.1]
GH8 (2): HJX42_01220 (BcsZ) [QJJ94222.1]; HJX42_01180 [QJJ94215.1]
GH13 (4): HJX42_00935 [QJJ94169.1]; HJX42_23735 (TreC) [QJJ98337.1]; HJX42_09325 (AmyA) [QJJ95710.1]; HJX42_12780 [QJJ96333.1]
GH18 (1): HJX42_15940 [QJJ96917.1]
GH19 (1): HJX42_07320 [QJJ95344.1]
GH23 (6): HJX42_24795 [QJJ98534.1]; HJX42_22700 (SltY) [QJJ98155.1]; HJX42_09945 (EmtA) [QJJ95821.1]; HJX42_06405 (MltF) [QJJ95179.1]; HJX42_03675 (MltC) [QJJ94683.1]; HJX42_09145 [QJJ95681.1]
GH23+CBM50+CBM50 (1): HJX42_21445 (MltD) [QJJ97927.1]
GH24 (2): HJX42_10770 [QJJ98937.1]; HJX42_16410 [QJJ97002.1]
GH31 (2): HJX42_00495 (YicI) [QJJ94087.1]; HJX42_18010 [QJJ97293.1]
GH32 (2): HJX42_19875 [QJJ97628.1]; HJX42_04335 [QJJ98870.1]
GH33 (1): HJX42_13940 [QJJ96543.1]
GH36 (1): HJX42_26020 [QJJ98749.1]
GH37 (2): HJX42_09955 [QJJ95823.1]; HJX42_01285 (TreF) [QJJ94233.1]
GH42 (2): HJX42_23945 [QJJ98379.1]; HJX42_20325 [QJJ97715.1]
GH43 (2): HJX42_08670 [QJJ95598.1]; HJX42_22035 [QJJ98027.1]
GH43+CBM91 (2): HJX42_03580 [QJJ94666.1]; HJX42_23400 [QJJ98277.1]
GH53 (1): HJX42_20330 [QJJ97716.1]
GH77 (1): HJX42_01710 (MalQ) [QJJ94314.1]
GH78 (1): HJX42_12510 [QJJ96284.1]
GH102 (1): HJX42_04755 (MltA) [QJJ94884.1]
GH103 (1): HJX42_05435 (MltB) [QJJ95016.1]
GH104 (1): HJX42_06040 [QJJ95116.1]
GH105 (1): HJX42_09490 [QJJ95736.1]
GH186 (2): HJX42_16960 (MdoG) [QJJ97101.1]; HJX42_12210 [QJJ96226.1]
GHnc (4): HJX42_15330 [QJJ96802.1]; HJX42_27630 [QJJ99276.1]; HJX42_00940 [QJJ94170.1]; HJX42_16790 (YceG) [QJJ97072.1]
GT2 (11): HJX42_00740 [QJJ94133.1]; HJX42_16955 (MdoH) [QJJ97100.1]; HJX42_01160 (BcsA) [QJJ94211.1]; HJX42_24425 (PgaC) [QJJ98462.1]; HJX42_01400 (ArnC) [QJJ94256.1]; HJX42_08645 [QJJ95593.1]; HJX42_23430 [QJJ98283.1]; HJX42_08635 [QJJ95591.1]; HJX42_00730 [QJJ94131.1]; HJX42_00805 [QJJ94146.1]; HJX42_01210 (BcsA) [QJJ98844.1]
GT4 (5): HJX42_08715 [QJJ95606.1]; HJX42_00745 [QJJ94134.1]; HJX42_00750 [QJJ94135.1]; HJX42_08735 [QJJ98910.1]; HJX42_08630 [QJJ95590.1]
GT5 (1): HJX42_01660 (GlgA) [QJJ94304.1]
GT9 (5): HJX42_16045 [QJJ98994.1]; HJX42_00755 (RfaQ) [QJJ94136.1]; HJX42_00765 [QJJ94138.1]; HJX42_00785 (RfaF) [QJJ94142.1]; HJX42_00780 (RfaC) [QJJ94141.1]
GT14 (1): HJX42_08680 (fragment) [QJJ95600.1]
GT19 (1): HJX42_21600 (LpxB) [QJJ97950.1]
GT20 (1): HJX42_09475 (OtsA) [QJJ95733.1]
GT26 (1): HJX42_25560 (RffM) [QJJ98666.1]
GT28 (1): HJX42_22135 (MurG) [QJJ98047.1]
GT30 (1): HJX42_00735 (WaaA) [QJJ94132.1]
GT35 (2): HJX42_01705 (MalP) [QJJ94313.1]; HJX42_01665 (GlgP) [QJJ94305.1]
GT51 (4): HJX42_01805 (MrcA) [QJJ94333.1]; HJX42_06570 (PbpC) [QJJ95211.1]; HJX42_02545 (MtgA) [QJJ94474.1]; HJX42_21755 (MrcB) [QJJ97980.1]
GT56 (1): HJX42_25570 [QJJ98668.1]
GT73 (1): HJX42_00775 [QJJ94140.1]
GT83 (1): HJX42_01415 (ArnT) [QJJ94259.1]
GT119 (2): HJX42_22140 (FtsW) [QJJ98048.1]; HJX42_18985 (MrdB) [QJJ97459.1]
GT120 (1): HJX42_25565 (WzyE) [QJJ98667.1]
GT121 (1): HJX42_00770 [QJJ94139.1]
GT137 (1): HJX42_08720 [QJJ95607.1]
GTnc (1): HJX42_08650 [QJJ95594.1]
PL22 (1): HJX42_04300 [QJJ94799.1]
CE4 (1): HJX42_13035 (PuuE) [QJJ96379.1]
CE4+GH153 (1): HJX42_24420 (PgaB) [QJJ98461.1]
CE8 (1): HJX42_18345 [QJJ97359.1]
CE9 (1): HJX42_18825 (NagA) [QJJ97437.1]
CE11 (1): HJX42_22105 (LpxC) [QJJ98041.1]
CBM34+GH13 (1): HJX42_20785 (MalZ) [QJJ97805.1]
CBM41+CBM48+GH13 (1): HJX42_21775 (PulA) [QJJ97983.1]
CBM48+GH13 (2): HJX42_01650 (GlgX) [QJJ94302.1]; HJX42_01645 (GlgB) [QJJ94301.1]
CBM50 (5): HJX42_13405 (LysM) [QJJ96445.1]; HJX42_09580 (MepM) [QJJ95754.1]; HJX42_05080 (NlpD) [QJJ94945.1]; HJX42_10145 [QJJ95856.1]; HJX42_04035 [QJJ94752.1]

Name of this entry: Klebsiella pneumoniae E16KP0210.